Pathway: Cobalamin transport and metabolism - Mycobacterium mantenii
KEGG pathway mman04980
Organism: Mycobacterium mantenii (Prokaryotes > Bacteria > Actinomycetota > Mycobacterium)
Projected from a reference pathway through KEGG orthologs, so not all of it need apply to this organism.
Class: Organismal Systems > Digestive system

Interactions and regulation (reference wiring, genes placed by orthology)
- Key: -> activation, -| inhibition, => induced expression, =| repressed expression, --- binding, -+- dissociation, ..> indirect effect, -/- lost interaction, ... state change.
- MMAN_25780 [MMAB] -> Cob(II)alamin (binding/association)
- Cobamide coenzyme -> mutA/mutB
- Cobamide coenzyme --- MMAN_07360 [MMAA]/MMAN_50280 [MMAA]
- MMAN_07360 [MMAA]/MMAN_50280 [MMAA] --- mutA/mutB

Genes
- MMAN_25780: Cob(I)yrinic acid a,c-diamide adenosyltransferase [K00798; EC 2.5.1.17]
- MMAN_07360: putative GTPase [K07588; EC 3.6.5.-]
- MMAN_50280: LAO/AO transport system ATPase [K07588; EC 3.6.5.-]
- mutA (MMAN_07340): putative methylmalonyl-CoA mutase small subunit [K01847; EC 5.4.99.2]
- mutB (MMAN_07350): putative methylmalonyl-CoA mutase large subunit [K01847; EC 5.4.99.2]
- MMAN_15900: 5-methyltetrahydrofolate--homocysteine methyltransferase MetH [K00548; EC 2.1.1.13]
